Organism: Homo sapiens
Evidence: text mining, prediction, high-throughput screens or automatic expansion of pathway diagrams; not curated as such by hand

Text-mined or predicted regulation:
CDK1 (Cyclin-dependent kinase 1) acts on [this gene product] [NetworKIN; PMID 17570479]
GSK3B (Glycogen synthase kinase-3 beta) acts on [this gene product] [NetworKIN; PMID 17570479]
MAPK14 (Mitogen-activated protein kinase 14) acts on [this gene product] [NetworKIN; PMID 17570479]
Transcription factors without a cited paper, each regulates transcription of [this gene product]: E2F4, ETS1, FOS, TFAP2C [PAZAR, DoRothEA confidence D]; EGR1 [JASPAR, PAZAR, DoRothEA confidence C]; MYC [ENCODE-proximal]

Target: CHTF18
Identifier: Q8WVB6
Protein name: Chromosome transmission fidelity protein 18 homolog